MapMan bin: Cell cycle organisation > cytokinesis > preprophase microtubule organization > microtubule-based motor protein (Kinesin-14)
Species: Aquilegia oxysepala
Database: MapMan bin assignment (PLAZA 5.0)
Identifier: 13.4.1.6
Parent bin: Cell cycle organisation > cytokinesis > preprophase microtubule organization

Genes assigned to this bin (3):
- Aqoxy1G03802
- Aqoxy1G03803
- Aqoxy6G00164
